# One carbon pool by folate - Haloprofundus sp. MHR1
KEGG pathway halm00670
Organism: Haloprofundus sp. MHR1 (Prokaryotes > Archaea > Methanobacteriota > Haloprofundus)
The steps and any description are KEGG's general ones. This genome's genes are matched to them by orthology.
Class: Metabolism > Metabolism of cofactors and vitamins

C1-unit interconversion, prokaryotes (module M00140, partly present):
(1) Tetrahydrofolate <=> 5,10-Methylenetetrahydrofolate. 5,10-Methylenetetrahydrofolate + Glycine + H2O <=> Tetrahydrofolate + L-Serine (R00945, EC 2.1.2.1). Catalysed by glycine hydroxymethyltransferase: FCF25_05510.
(2) 5,10-Methylenetetrahydrofolate <=> 5,10-Methenyltetrahydrofolate. 5,10-Methylenetetrahydrofolate + NADP+ <=> 5,10-Methenyltetrahydrofolate + NADPH (R01220, EC 1.5.1.5). Catalysed by methylenetetrahydrofolate dehydrogenase (NADP+) / methenyltetrahydrofolate cyclohydrolase: FCF25_05520.
(3) 5,10-Methenyltetrahydrofolate <=> 10-Formyltetrahydrofolate. 5,10-Methenyltetrahydrofolate + H2O <=> 10-Formyltetrahydrofolate + H+ (R01655, EC 3.5.4.9). Catalysed by methylenetetrahydrofolate dehydrogenase (NADP+) / methenyltetrahydrofolate cyclohydrolase: FCF25_05520.
(4) 10-Formyltetrahydrofolate <=> Tetrahydrofolate. Reaction R00943. No gene is listed for this step.

Methionine degradation (module M00035, partly present):
(1) L-Methionine => S-Adenosyl-L-methionine. Orthophosphate + Diphosphate + S-Adenosyl-L-methionine <=> ATP + L-Methionine + H2O (R00177, EC 2.5.1.6). Catalysed by S-adenosylmethionine synthetase: FCF25_15190.
(2) S-Adenosyl-L-methionine => S-Adenosyl-L-homocysteine. Reaction R04858. No gene is listed for this step.
(3) S-Adenosyl-L-homocysteine => L-Homocysteine. S-Adenosyl-L-homocysteine + H2O <=> Adenosine + L-Homocysteine (R00192, EC 3.13.2.1). Catalysed by adenosylhomocysteinase: FCF25_07470.
(4) L-Serine + L-Homocysteine => L-Cystathionine. Reaction R01290. No gene is listed for this step.

Further reactions:
L-Cystathionine => L-Cysteine. L-Cystathionine + H2O <=> L-Cysteine + Ammonia + 2-Oxobutanoate (R01001, EC 4.4.1.1). Catalysed by cystathionine gamma-lyase: FCF25_01280, FCF25_05165.
Tetrahydrofolate <=> 5,10-Methylenetetrahydrofolate. [Protein]-S8-aminomethyldihydrolipoyllysine + Tetrahydrofolate <=> Dihydrolipoylprotein + 5,10-Methylenetetrahydrofolate + Ammonia (R04125, EC 2.1.2.10). Catalysed by glycine cleavage system T protein (aminomethyltransferase): gcvT (FCF25_04375), FCF25_08735.
Dihydrofolate <=> Tetrahydrofolate. Tetrahydrofolate + NAD+ <=> Dihydrofolate + NADH + H+ (R00936, EC 1.5.1.3). Catalysed by dihydrofolate reductase: FCF25_05900.
Dihydrofolate <=> Tetrahydrofolate. Tetrahydrofolate + NADP+ <=> Dihydrofolate + NADPH + H+ (R00939, EC 1.5.1.3). Catalysed by dihydrofolate reductase: FCF25_05900.
5,10-Methylenetetrahydrofolate <=> Tetrahydrofolate. 5,10-Methylenetetrahydrofolate + dUMP + NADPH + H+ <=> Tetrahydrofolate + dTMP + NADP+ (R06613, EC 2.1.1.148). Catalysed by thymidylate synthase (FAD): thyX (FCF25_05895).
5,10-Methenyltetrahydrofolate => Folinic acid. Folinic acid <=> 5,10-Methenyltetrahydrofolate + H2O (R02300, EC 2.1.2.10). Catalysed by glycine cleavage system T protein (aminomethyltransferase): gcvT, FCF25_08735.
Folinic acid => 5,10-Methenyltetrahydrofolate. ATP + Folinic acid + H+ <=> ADP + Orthophosphate + 5,10-Methenyltetrahydrofolate (R02301, EC 6.3.3.2). Catalysed by 5-formyltetrahydrofolate cyclo-ligase: FCF25_00750.
5,10-Methenyltetrahydrofolate => Tetrahydrofolate. 5'-Phosphoribosylglycinamide + 5,10-Methenyltetrahydrofolate + H2O <=> 5'-Phosphoribosyl-N-formylglycinamide + Tetrahydrofolate (R04326, EC 2.1.2.2). Catalysed by phosphoribosylglycinamide/phosphoribosylaminoimidazolecarboxamide formyltransferase: purH (FCF25_11715).
10-Formyltetrahydrofolate => Tetrahydrofolate. 10-Formyltetrahydrofolate + H2O <=> Formate + Tetrahydrofolate (R00944, EC 3.5.1.10). Catalysed by formyltetrahydrofolate deformylase: FCF25_02455.
10-Formyltetrahydrofolate <=> Tetrahydrofolate. 10-Formyltetrahydrofolate + 5'-Phosphoribosylglycinamide <=> Tetrahydrofolate + 5'-Phosphoribosyl-N-formylglycinamide (R04325, EC 2.1.2.2). Catalysed by phosphoribosylglycinamide/phosphoribosylaminoimidazolecarboxamide formyltransferase: purH.
10-Formyltetrahydrofolate <=> Tetrahydrofolate. 10-Formyltetrahydrofolate + 1-(5'-Phosphoribosyl)-5-amino-4-imidazolecarboxamide <=> Tetrahydrofolate + 1-(5'-Phosphoribosyl)-5-formamido-4-imidazolecarboxamide (R04560, EC 2.1.2.3). Catalysed by phosphoribosylglycinamide/phosphoribosylaminoimidazolecarboxamide formyltransferase: purH.
Folate => Tetrahydrofolate. Tetrahydrofolate + 2 NAD+ <=> Folate + 2 NADH + 2 H+ (R00937, EC 1.5.1.3). Catalysed by dihydrofolate reductase: FCF25_05900.
Folate => Tetrahydrofolate. Tetrahydrofolate + 2 NADP+ <=> Folate + 2 NADPH + 2 H+ (R00940, EC 1.5.1.3). Catalysed by dihydrofolate reductase: FCF25_05900.
Folate <=> Dihydrofolate. Dihydrofolate + NAD+ <=> Folate + NADH + H+ (R02235, EC 1.5.1.3). Catalysed by dihydrofolate reductase: FCF25_05900.
Folate <=> Dihydrofolate. Dihydrofolate + NADP+ <=> Folate + NADPH + H+ (R02236, EC 1.5.1.3). Catalysed by dihydrofolate reductase: FCF25_05900.

Other genes on the map:
FCF25_04385: aminomethyl-transferring glycine dehydrogenase subunit GcvPA [K00282; EC 1.4.4.2]
FCF25_04390: glycine dehydrogenase subunit 2 [K00283; EC 1.4.4.2]
lpdA (FCF25_06375): dihydrolipoyl dehydrogenase [K00382; EC 1.8.1.4]
gcvH (FCF25_04380): glycine cleavage system protein GcvH [K02437]

Modules complete in this genome:
Glycine cleavage system (M00621)
